A KEGG organism pathway
Organism: Borrelia venezuelensis (Prokaryotes > Bacteria > Spirochaetota > Borrelia)
Projected from a reference pathway through KEGG orthologs, so not all of it need apply to this organism.

[Reaction sequence 1]
Step 1: Acetyl-CoA <=> Acetyl phosphate. Acetyl-CoA + Orthophosphate <=> CoA + Acetyl phosphate (R00230, EC 2.3.1.8). Catalysed by phosphate acetyltransferase: pta (bvRMA01_000589).
Step 2: Acetyl phosphate <=> Acetate. ATP + Acetate <=> ADP + Acetyl phosphate (R00315, EC 2.7.2.1). Catalysed by acetate kinase: bvRMA01_000626.

[Further reactions]
* Phosphoenolpyruvate => Pyruvate. ATP + Pyruvate <=> ADP + Phosphoenolpyruvate (R00200, EC 2.7.1.40). Catalysed by pyruvate kinase: pyk (bvRMA01_000342).
* Acetyl phosphate => Acetate. Acetyl phosphate + H2O <=> Acetate + Orthophosphate (R00317, EC 3.6.1.7). Catalysed by acylphosphatase: bvRMA01_001187, bvRMA01_001219.
* Acetyl-CoA => Acetoacetyl-CoA. 2 Acetyl-CoA <=> CoA + Acetoacetyl-CoA (R00238, EC 2.3.1.9). Catalysed by acetyl-CoA C-acetyltransferase: bvRMA01_000106.
* Phosphoenolpyruvate => Pyruvate. Nucleoside triphosphate + Pyruvate <=> NDP + Phosphoenolpyruvate (R02320, EC 2.7.1.40). Catalysed by pyruvate kinase: pyk.
* (S)-Lactate <=> Pyruvate. (S)-Lactate + NAD+ <=> Pyruvate + NADH + H+ (R00703, EC 1.1.1.27). Catalysed by L-lactate dehydrogenase: bvRMA01_000084.

Name of this pathway: Pyruvate metabolism - Borrelia venezuelensis
KEGG pathway bvw00620
Class: Metabolism > Carbohydrate metabolism

[Modules complete in this genome]
* Phosphate acetyltransferase-acetate kinase pathway, acetyl-CoA => acetate (M00579)
